L-valine biosynthesis in Pseudoduganella aquatica

Class: Amino-acid biosynthesis. Proteins placed by automatic annotation (unreviewed entries).

Sub-pathway: L-valine from pyruvate
Step 1 of 4: acetolactate synthase (EC 2.2.1.6). Genes: GTP77_09790 (A0A7X4HAG6), ilvN (GTP77_09785, A0A7X4KM14)
  2 pyruvate + H(+) = (2S)-2-acetolactate + CO2 [RHEA:25249]
Step 2 of 4: ketol-acid reductoisomerase (NADP(+)) (EC 1.1.1.86); ketol-acid reductoisomerase [NAD(P)(+)] (EC 1.1.1.383). Genes: ilvC (GTP77_09780, A0A7X4KLY9)
  (2R)-2,3-dihydroxy-3-methylbutanoate + NADP(+) = (2S)-2-acetolactate + NADPH + H(+) [RHEA:22068]
  (2R,3R)-2,3-dihydroxy-3-methylpentanoate + NADP(+) = (S)-2-ethyl-2-hydroxy-3-oxobutanoate + NADPH + H(+) [RHEA:13493]
Step 3 of 4: dihydroxy-acid dehydratase (EC 4.2.1.9). Genes: ilvD (GTP77_17265, A0A7X4HET4)
  (2R)-2,3-dihydroxy-3-methylbutanoate = 3-methyl-2-oxobutanoate + H2O [RHEA:24809]
  (2R,3R)-2,3-dihydroxy-3-methylpentanoate = (S)-3-methyl-2-oxopentanoate + H2O [RHEA:27694]
